L-threonine biosynthesis in Pedobacter aquae

Class: Amino-acid biosynthesis. Proteins placed by automatic annotation (unreviewed entries).

Sub-pathway: L-threonine from L-aspartate
Step 1 of 5: aspartate kinase (EC 2.7.2.4). Genes: FYC62_07375 (A0A5C0VI58), FYC62_05530 (A0A5C0VJL6)
  L-aspartate + ATP = 4-phospho-L-aspartate + ADP [RHEA:23776]
Step 1 of 5: aspartate kinase (EC 2.7.2.4); homoserine dehydrogenase (EC 1.1.1.3). Genes: thrA (FYC62_15120, A0A5C0VL22)
  L-aspartate + ATP = 4-phospho-L-aspartate + ADP [RHEA:23776]
  L-homoserine + NAD(+) = L-aspartate 4-semialdehyde + NADH + H(+) [RHEA:15757]
  L-homoserine + NADP(+) = L-aspartate 4-semialdehyde + NADPH + H(+) [RHEA:15761]
Step 2 of 5: aspartate-semialdehyde dehydrogenase (EC 1.2.1.11). Genes: asd (FYC62_10500, A0A5C0VHS3)
  L-aspartate 4-semialdehyde + phosphate + NADP(+) = 4-phospho-L-aspartate + NADPH + H(+) [RHEA:24284]
Step 4 of 5: homoserine kinase (EC 2.7.1.39). Genes: thrB (FYC62_15125, A0A5C0VNG3)
  L-homoserine + ATP = O-phospho-L-homoserine + ADP + H(+) [RHEA:13985]
Step 5 of 5: threonine synthase (EC 4.2.3.1). Genes: thrC (FYC62_15130, A0A5C0VML3)
  O-phospho-L-homoserine + H2O = L-threonine + phosphate [RHEA:10840]
